# Protein biosynthesis > translation initiation > Pre-Initiation Complex (PIC) module > eIF3 mRNA-to-PIC binding complex > component eIF3c

Organism: Panicum hallii
Source: MapMan bin assignment (PLAZA 5.0)

Genes assigned to this bin (1):
- Pahal.2G312700

Identifier: 17.4.1.3.3
Parent bin: Protein biosynthesis > translation initiation > Pre-Initiation Complex (PIC) module > eIF3 mRNA-to-PIC binding complex
